One subsystem of phaeogem Ectocarpus subulatus, a genome-scale metabolic model of Ectocarpus subulatus: 3 reactions and 11 genes.

1. Formate:tetrahydrofolate ligase (ADP-forming)
   a tetrahydrofolate + ATP + formate → an N10-formyltetrahydrofolate + ADP + phosphate  (cytosol)
   Genes: (EsuBft506_8) or (EsuBft622_9) or (EsuBft1473_8) or (EsuBft506_9)

2. 5,10-Methenyltetrahydrofolate 5-hydrolase(decyclizing)
   a 5,10-methenyltetrahydrofolate + H2O ⇌ an N10-formyltetrahydrofolate + H+  (cytosol)
   Genes: (EsuBft506_8) or (EsuBft622_9) or (EsuBft1161_4) or (EsuBft1473_8) or (EsuBft506_9)

3. methylenetetrahydrofolate dehydrogenase (NADP+)
   NADP+ + a 5,10-methylenetetrahydrofolate ⇌ a 5,10-methenyltetrahydrofolate + NADPH  (cytosol)
   Genes: (EsuBft622_9) or (EsuBft506_8) or (EsuBft1017_4) or (EsuBft1161_4) or (EsuBft2071_4) or (EsuBft1473_8) or (EsuBft2071_3) or (EsuBft2071_2) or (EsuBft622_10) or (EsuBft506_9) or (EsuBft1161_5)

Genes: EsuBft506_8, EsuBft622_9, EsuBft1473_8, EsuBft506_9, EsuBft1161_4, EsuBft1017_4, EsuBft2071_4, EsuBft2071_3, EsuBft2071_2, EsuBft622_10, EsuBft1161_5

Subsystem: reductive acetyl coenzyme A pathway I (homoacetogenic bacteria)